EMBL GEMs Sulfitobacter donghicola DSW 25 KCTC 12864 JCM 14565: Lysine metabolism
Organism: Sulfitobacter donghicola DSW 25 KCTC 12864 JCM 14565
16 reactions and 9 genes.
The model file names no subsystems; reactions are grouped by the subsystem or pathway that their identifiers have in BiGG, VMH, KEGG or MetaCyc, so a group may be only a fragment of its pathway.

reaction | equation | compartment | EC | gene rule | PMID
Lysine oxygenase | L-Lysine + O2 → CO2 + H+ + H2O + 5-Aminopentanamide | cytosol | 1.13.12.2 | - | -
APENTAMAH | H2O + 5-Aminopentanamide → 5-Aminopentanoate + Ammonia | cytosol | 3.5.1.30 | - | -
5-aminopentanoate:2-oxoglutarate aminotransferase | 2-Oxoglutarate + 5-Aminopentanoate ⇌ L-Glutamate + 5-Oxopentanoate | cytosol | 2.6.1.48 | - | -
2 aminoadipate transaminase | L-Glutamate + 2 Oxoadipate ⇌ 2-Oxoglutarate + L 2 Aminoadipate | cytosol | 2.6.1.39 | - | -
D Lysine2 oxoglutarate aminotransferase | 2-Oxoglutarate + D-Lysine ⇌ D-Glutamate + 6-Amino-2-oxohexanoate | cytosol | - | - | -
PPD2CSPp spontaneous cyclization reaction | 6-Amino-2-oxohexanoate ⇌ H2O + Delta1-Piperideine-2-carboxylate | cytosol | - | - | -
L PipecolateNADP 2 oxidoreductase | H+ + NADPH + Delta1-Piperideine-2-carboxylate → NADP+ + L-Pipecolate | cytosol | 1.5.1.21 | WP_025058118.1 | -
L Pipecolateoxygen 1 6 oxidoreductase | O2 + L-Pipecolate → H+ + Hydrogen peroxide + 2,3,4,5-Tetrahydropyridine-2-carboxylate | cytosol | 1.5.3.7 | WP_025058567.1 | -
AAPSAS | H+ + H2O + 2,3,4,5-Tetrahydropyridine-2-carboxylate ⇌ L 2 Aminoadipate 6 semialdehyde | cytosol | 1.2.1.31, 1.4.1.18 | - | -
L-aminoadipate-semialdehyde dehydrogenase (NADH) | H2O + NAD+ + L 2 Aminoadipate 6 semialdehyde → 2 H+ + NADH + L 2 Aminoadipate | cytosol | 1.2.1.31 | - | -
Glutarate-semialdehyde:NAD+ oxidoreductase | H2O + NAD+ + 5-Oxopentanoate → 2 H+ + NADH + Glutarate | cytosol | 1.2.1.20 | WP_007117950.1 or WP_025059207.1 or WP_025060623.1 | -
Glutaryl-CoA synthetase | ATP + CoA + Glutarate → ADP + Phosphate + Glutaryl-CoA | cytosol | 6.2.1.6 | WP_025058327.1 | -
Glutaryl-CoA dehydrogenase (citosol) | FAD + H+ + Glutaryl-CoA → Crotonoyl-CoA + CO2 + FADH2 | cytosol | 1.3.99.7 | WP_025059790.1 | -
Lysine racemase | L-Lysine ⇌ D-Lysine | cytosol | 5.1.1.9 | - | -
2 Oxoadipatelipoamde 2 oxidoreductase decarboxylating and acceptor succinylating | H+ + 2 Oxoadipate + Lipoamide → CO2 + S-Glutaryldihydrolipoamide | cytosol | 1.2.4.2 | WP_025058330.1 | -
Glutaryl CoAdihydrolipoamide S succinyltransferase | CoA + S-Glutaryldihydrolipoamide → Dihydrolipoamide + Glutaryl-CoA | cytosol | 2.3.1.61 | WP_025058329.1 | -